Organism: Sequoiadendron giganteum
Source: MapMan bin assignment (PLAZA 5.0)

Plastidial (1):
SEGI_09368

H-type (2):
SEGI_28085 SEGI_06061

O-type (1):
SEGI_19528

X-type (1):
SEGI_04482

Atypical (2):
SEGI_18430 SEGI_39121

Y-type (1):
SEGI_08164

Nucleoredoxin (10):
SEGI_09983, SEGI_12493, SEGI_14007, SEGI_16338, SEGI_26552, SEGI_12775, SEGI_15508, SEGI_03558, SEGI_32025, SEGI_21187

Plastidial (1):
SEGI_17685

MapMan bin: Redox homeostasis > thiol-based redox regulation > thioredoxin activities
Identifier: 10.4.3
Parent bin: Redox homeostasis > thiol-based redox regulation
Child terms with annotated genes: Redox homeostasis > thiol-based redox regulation > thioredoxin activities > plastidial thioredoxin (CDSP32) (1); Redox homeostasis > thiol-based redox regulation > thioredoxin activities > H-type thioredoxin (2); Redox homeostasis > thiol-based redox regulation > thioredoxin activities > O-type thioredoxin (1); Redox homeostasis > thiol-based redox regulation > thioredoxin activities > X-type thioredoxin (1); Redox homeostasis > thiol-based redox regulation > thioredoxin activities > atypical thioredoxin (ACHT) (2); Redox homeostasis > thiol-based redox regulation > thioredoxin activities > Y-type thioredoxin (1); Redox homeostasis > thiol-based redox regulation > thioredoxin activities > nucleoredoxin (10); Redox homeostasis > thiol-based redox regulation > thioredoxin activities > plastidial thioredoxin (WCRKC) (1)
